A KEGG organism pathway
Organism: Billgrantia antri (Prokaryotes > Bacteria > other Gammaproteobacteria > Billgrantia)
Projected from a reference pathway through KEGG orthologs, so not all of it need apply to this organism.

Reaction sequence 1
1. L-Glutamate => L-Glutamyl-tRNA(Glu). tRNA(Glu) + L-Glutamate + ATP <=> L-Glutamyl-tRNA(Glu) + Diphosphate + AMP (R05578, EC 6.1.1.17). Catalysed by glutamyl-tRNA synthetase: HNO53_07140.
2. L-Glutamyl-tRNA(Glu) => (S)-4-Amino-5-oxopentanoate. L-Glutamyl-tRNA(Glu) + NADPH + H+ <=> (S)-4-Amino-5-oxopentanoate + tRNA(Glu) + NADP+ (R04109, EC 1.2.1.70). Catalysed by glutamyl-tRNA reductase: HNO53_14105.
3. (S)-4-Amino-5-oxopentanoate => 5-Aminolevulinate. 5-Aminolevulinate <=> (S)-4-Amino-5-oxopentanoate (R02272, EC 5.4.3.8). Catalysed by glutamate-1-semialdehyde 2,1-aminomutase: hemL (HNO53_21370).
4. 5-Aminolevulinate => Porphobilinogen. 2 5-Aminolevulinate <=> Porphobilinogen + 2 H2O (R00036, EC 4.2.1.24). Catalysed by porphobilinogen synthase: hemB (HNO53_02535).
5. Porphobilinogen => Hydroxymethylbilane. 4 Porphobilinogen + H2O <=> Hydroxymethylbilane + 4 Ammonia (R00084, EC 2.5.1.61). Catalysed by hydroxymethylbilane synthase: hemC (HNO53_20195).
6. Hydroxymethylbilane => Uroporphyrinogen III. Hydroxymethylbilane <=> Uroporphyrinogen III + H2O (R03165, EC 4.2.1.75). Catalysed by uroporphyrinogen-III synthase: HNO53_20190.
7. Uroporphyrinogen III => Coproporphyrinogen III. Uroporphyrinogen III <=> Coproporphyrinogen III + 4 CO2 (R03197, EC 4.1.1.37). Catalysed by uroporphyrinogen decarboxylase: hemE (HNO53_00590).
8. Coproporphyrinogen III => Protoporphyrinogen IX. Coproporphyrinogen III + Oxygen <=> Protoporphyrinogen IX + 2 CO2 + 2 H2O (R03220, EC 1.3.3.3). Catalysed by coproporphyrinogen III oxidase: hemF (HNO53_18050). Alternatively: Coproporphyrinogen III + 2 S-Adenosyl-L-methionine <=> Protoporphyrinogen IX + 2 CO2 + 2 L-Methionine + 2 5'-Deoxyadenosine (R06895, EC 1.3.98.3). Catalysed by oxygen-independent coproporphyrinogen III oxidase: hemN (HNO53_00710), hemN (HNO53_04395).
9. Protoporphyrinogen IX => Protoporphyrin. Protoporphyrinogen IX + 3 Acceptor <=> Protoporphyrin + 3 Reduced acceptor (R12605, EC 1.3.99.-). Catalysed by protoporphyrinogen IX oxidase: HNO53_04580, hemJ (HNO53_21360).
10. Protoporphyrin => Heme. Protoporphyrin + Fe2+ <=> Heme + 2 H+ (R00310, EC 4.98.1.1). Catalysed by protoporphyrin/coproporphyrin ferrochelatase: HNO53_04680.

Reaction sequence 2
1. Cob(II)yrinate a,c diamide => Adenosyl cobyrinate a,c diamide. 2 ATP + 2 Cob(II)yrinate a,c diamide + [Reduced NADPH---hemoprotein reductase] <=> 2 Triphosphate + 2 Adenosyl cobyrinate a,c diamide + [Oxidized NADPH---hemoprotein reductase] (R12184, EC 2.5.1.17). Catalysed by cob(I)alamin adenosyltransferase: HNO53_07445; cob(I)alamin adenosyltransferase: cobO (HNO53_14270).
2. Adenosyl cobyrinate a,c diamide => Adenosyl cobyrinate hexaamide. Adenosyl cobyrinate a,c diamide + 4 L-Glutamine + 4 ATP + 4 H2O <=> Adenosyl cobyrinate hexaamide + 4 L-Glutamate + 4 Orthophosphate + 4 ADP (R05225, EC 6.3.5.10). Catalysed by adenosylcobyric acid synthase: HNO53_14260.
3. Adenosyl cobyrinate hexaamide => Adenosyl cobinamide. ATP + Adenosyl cobyrinate hexaamide + (R)-1-Aminopropan-2-ol <=> ADP + Orthophosphate + Adenosyl cobinamide (R07302, EC 6.3.1.10). Catalysed by adenosylcobinamide-phosphate synthase: cobD (HNO53_14400).
4. Adenosyl cobinamide => Adenosyl cobinamide phosphate. Adenosyl cobinamide + ATP <=> Adenosyl cobinamide phosphate + ADP (R05221, EC 2.7.1.156). Catalysed by adenosylcobinamide kinase / adenosylcobinamide-phosphate guanylyltransferase: HNO53_14375, HNO53_14390. Alternatively: Adenosyl cobinamide + GTP <=> Adenosyl cobinamide phosphate + GDP (R06558, EC 2.7.1.156). Catalysed by adenosylcobinamide kinase / adenosylcobinamide-phosphate guanylyltransferase: HNO53_14375, HNO53_14390.
* Alternative to steps 3-4: Adenosyl cobyrinate hexaamide => Adenosyl cobinamide phosphate. Adenosyl cobyrinate hexaamide + D-1-Aminopropan-2-ol O-phosphate + ATP <=> Adenosyl cobinamide phosphate + ADP + Orthophosphate (R06529, EC 6.3.1.10). Catalysed by adenosylcobinamide-phosphate synthase: cobD.
5. Adenosyl cobinamide phosphate => Adenosine-GDP-cobinamide. Adenosyl cobinamide phosphate + GTP <=> Adenosine-GDP-cobinamide + Diphosphate (R05222, EC 2.7.7.62). Catalysed by adenosylcobinamide kinase / adenosylcobinamide-phosphate guanylyltransferase: HNO53_14375, HNO53_14390.
6. New starting compound: Dimethylbenzimidazole => N1-(5-Phospho-alpha-D-ribosyl)-5,6-dimethylbenzimidazole. Nicotinate D-ribonucleotide + Dimethylbenzimidazole <=> Nicotinate + N1-(5-Phospho-alpha-D-ribosyl)-5,6-dimethylbenzimidazole + H+ (R04148, EC 2.4.2.21). Catalysed by nicotinate-nucleotide--dimethylbenzimidazole phosphoribosyltransferase: cobT (HNO53_14405).
7. N1-(5-Phospho-alpha-D-ribosyl)-5,6-dimethylbenzimidazole => alpha-Ribazole. N1-(5-Phospho-alpha-D-ribosyl)-5,6-dimethylbenzimidazole + H2O <=> alpha-Ribazole + Orthophosphate (R04594, EC 3.1.3.73). Catalysed by alpha-ribazole phosphatase: HNO53_14380.
8. Adenosine-GDP-cobinamide + alpha-Ribazole => Cobamide coenzyme. Cobamide coenzyme + GMP <=> Adenosine-GDP-cobinamide + alpha-Ribazole (R05223, EC 2.7.8.26). Catalysed by adenosylcobinamide-GDP ribazoletransferase: cobS (HNO53_14385).

Reaction sequence 3
1. L-Glutamyl-tRNA(Glu) => (S)-4-Amino-5-oxopentanoate. Reaction R04109 (HNO53_14105), as in step 2 of reaction sequence 1.
2. (S)-4-Amino-5-oxopentanoate => 5-Aminolevulinate. Reaction R02272 (hemL), as in step 3 of reaction sequence 1.
3. 5-Aminolevulinate => Porphobilinogen. Reaction R00036 (hemB), as in step 4 of reaction sequence 1.
4. Porphobilinogen => Hydroxymethylbilane. Reaction R00084 (hemC), as in step 5 of reaction sequence 1.
5. Hydroxymethylbilane => Uroporphyrinogen III. Reaction R03165 (HNO53_20190), as in step 6 of reaction sequence 1.
6. Uroporphyrinogen III => Precorrin 2. 2 S-Adenosyl-L-methionine + Uroporphyrinogen III <=> 2 S-Adenosyl-L-homocysteine + Precorrin 2 (R03194, EC 2.1.1.107). Catalysed by uroporphyrin-III C-methyltransferase / precorrin-2 dehydrogenase / sirohydrochlorin ferrochelatase: cobA (HNO53_00955); uroporphyrin-III C-methyltransferase: cobA (HNO53_06195); uroporphyrin-III C-methyltransferase: HNO53_20185.
7. Precorrin 2 => Sirohydrochlorin. Precorrin 2 + NAD+ <=> Sirohydrochlorin + NADH + H+ (R03947, EC 1.3.1.76). Catalysed by uroporphyrin-III C-methyltransferase / precorrin-2 dehydrogenase / sirohydrochlorin ferrochelatase: cobA.
8. Sirohydrochlorin => Siroheme. Siroheme + 2 H+ <=> Fe2+ + Sirohydrochlorin (R02864, EC 4.99.1.4). Catalysed by uroporphyrin-III C-methyltransferase / precorrin-2 dehydrogenase / sirohydrochlorin ferrochelatase: cobA.

Reaction sequence 4 (genes listed for only part of it)
1. Uroporphyrinogen III => Precorrin 2. Reaction R03194 (cobA, HNO53_20185), as in step 6 of reaction sequence 3.
2. Precorrin 2 => Sirohydrochlorin. Reaction R03947 (cobA), as in step 7 of reaction sequence 3.
3. Sirohydrochlorin => Cobalt-sirohydrochlorin. Sirohydrochlorin + Cobalt ion <=> Cobalt-sirohydrochlorin + 2 H+ (R05807, EC 4.99.1.3). Catalysed by sirohydrochlorin cobaltochelatase: HNO53_18470.
4. Cobalt-sirohydrochlorin => Cobalt-factor III. Cobalt-sirohydrochlorin + S-Adenosyl-L-methionine <=> Cobalt-factor III + S-Adenosyl-L-homocysteine (R05808, EC 2.1.1.151). Catalysed by precorrin-2/cobalt-factor-2 C20-methyltransferase: cobI (HNO53_14305).
5. Cobalt-factor III => Cobalt-precorrin 4. S-Adenosyl-L-methionine + Cobalt-factor III + Reduced acceptor <=> S-Adenosyl-L-homocysteine + Cobalt-precorrin 4 + Acceptor (R11580, EC 2.1.1.272). Catalysed by precorrin-3B C17-methyltransferase / cobalt-factor III methyltransferase: cobJ (HNO53_14300).
6. Cobalt-precorrin 4 => Cobalt-precorrin 5A. Cobalt-precorrin 4 + S-Adenosyl-L-methionine <=> Cobalt-precorrin 5A + S-Adenosyl-L-homocysteine (R05810, EC 2.1.1.271). Catalysed by precorrin-4/cobalt-precorrin-4 C11-methyltransferase: cobM (HNO53_14280).
7. Cobalt-precorrin 5A => Cobalt-precorrin 5B. Cobalt-precorrin 5A + H2O <=> Cobalt-precorrin 5B + Acetaldehyde (R07772, EC 3.7.1.12). Catalysed by cobalt-precorrin 5A hydrolase: HNO53_14285.
8. Cobalt-precorrin 5B => Cobalt-precorrin 6. Reaction R07773. No gene is listed for this step.
9. Cobalt-precorrin 6 => Cobalt-dihydro-precorrin 6. Cobalt-precorrin 6 + NADH + H+ <=> Cobalt-dihydro-precorrin 6 + NAD+ (R05812, EC 1.3.1.106). Catalysed by precorrin-6A/cobalt-precorrin-6A reductase: HNO53_14295.
10. Cobalt-dihydro-precorrin 6 => Cobalt-precorrin 7. Cobalt-dihydro-precorrin 6 + S-Adenosyl-L-methionine <=> Cobalt-precorrin 7 + S-Adenosyl-L-homocysteine + CO2 (R07774, EC 2.1.1.196). Catalysed by precorrin-6B C5,15-methyltransferase / cobalt-precorrin-6B C5,C15-methyltransferase: cbiE (HNO53_14290).
11. Cobalt-precorrin 7 => Cobalt-precorrin 8. Cobalt-precorrin 7 + S-Adenosyl-L-methionine <=> Cobalt-precorrin 8 + S-Adenosyl-L-homocysteine (R07775, EC 2.1.1.289). Catalysed by precorrin-6B C5,15-methyltransferase / cobalt-precorrin-6B C5,C15-methyltransferase: cbiE.
12. Cobalt-precorrin 8 <=> Cobyrinate (R05814, EC 5.4.99.60). Catalysed by precorrin-8X/cobalt-precorrin-8 methylmutase: HNO53_14310.
13. Cobyrinate => Cob(II)yrinate a,c diamide. Cobyrinate + 2 L-Glutamine + 2 ATP + 2 H2O <=> Cob(II)yrinate a,c diamide + 2 L-Glutamate + 2 ADP + 2 Orthophosphate (R05815, EC 6.3.5.11). Catalysed by cobyrinic acid a,c-diamide synthase: HNO53_14330.

Reaction sequence 5
1. Uroporphyrinogen III => Precorrin 2. Reaction R03194 (cobA, HNO53_20185), as in step 6 of reaction sequence 3.
2. Precorrin 2 => Precorrin 3A. S-Adenosyl-L-methionine + Precorrin 2 <=> S-Adenosyl-L-homocysteine + Precorrin 3A + H+ (R03948, EC 2.1.1.130). Catalysed by precorrin-2/cobalt-factor-2 C20-methyltransferase: cobI.
3. Precorrin 3A => Precorrin 3B. Precorrin 3A + Oxygen + NADH + H+ <=> Precorrin 3B + NAD+ + H2O (R05217, EC 1.14.13.83). Catalysed by precorrin-3B synthase: HNO53_14315.
4. Precorrin 3B => Precorrin 4. S-Adenosyl-L-methionine + Precorrin 3B <=> S-Adenosyl-L-homocysteine + Precorrin 4 (R05180, EC 2.1.1.131). Catalysed by precorrin-3B C17-methyltransferase / cobalt-factor III methyltransferase: cobJ.
5. Precorrin 4 => Precorrin 5. S-Adenosyl-L-methionine + Precorrin 4 <=> S-Adenosyl-L-homocysteine + Precorrin 5 (R05181, EC 2.1.1.133). Catalysed by precorrin-4/cobalt-precorrin-4 C11-methyltransferase: cobM.
6. Precorrin 5 => Precorrin 6X. Precorrin 6X + Acetate + S-Adenosyl-L-homocysteine <=> Precorrin 5 + S-Adenosyl-L-methionine + H2O (R05219, EC 2.1.1.152). Catalysed by precorrin-6A synthase: HNO53_14275.
7. Precorrin 6X => Precorrin 6Y. Precorrin 6Y + NADP+ <=> Precorrin 6X + NADPH + H+ (R05150, EC 1.3.1.54). Catalysed by precorrin-6A/cobalt-precorrin-6A reductase: HNO53_14295.
8. Precorrin 6Y => Precorrin 8X. 2 S-Adenosyl-L-methionine + Precorrin 6Y <=> 2 S-Adenosyl-L-homocysteine + Precorrin 8X + CO2 (R05149, EC 2.1.1.132). Catalysed by precorrin-6B C5,15-methyltransferase / cobalt-precorrin-6B C5,C15-methyltransferase: cbiE.
9. Precorrin 8X <=> Hydrogenobyrinate (R05177, EC 5.4.99.61). Catalysed by precorrin-8X/cobalt-precorrin-8 methylmutase: HNO53_14310.
10. Hydrogenobyrinate => Hydrogenobyrinate a,c diamide. Hydrogenobyrinate + 2 L-Glutamine + 2 ATP + 2 H2O <=> Hydrogenobyrinate a,c diamide + 2 Orthophosphate + 2 L-Glutamate + 2 ADP (R05224, EC 6.3.5.9). Catalysed by cobyrinic acid a,c-diamide synthase: HNO53_14330.
11. Hydrogenobyrinate a,c diamide => Cob(II)yrinate a,c diamide. Hydrogenobyrinate a,c diamide + Cobalt ion + ATP + H2O <=> Cob(II)yrinate a,c diamide + Orthophosphate + ADP + H+ (R05227, EC 6.6.1.2). Catalysed by cobaltochelatase CobN: cobN (HNO53_14320).

Further reactions
* Coproporphyrin III => Fe-coproporphyrin III. Fe-coproporphyrin III + 2 H+ <=> Coproporphyrin III + Fe2+ (R11329, EC 4.99.1.9). Catalysed by protoporphyrin/coproporphyrin ferrochelatase: HNO53_04680.
* Siroheme => 12,18-Didecarboxysiroheme. Siroheme <=> 12,18-Didecarboxysiroheme + 2 CO2 (R12000, EC 4.1.1.111). Catalysed by siroheme decarboxylase: HNO53_00930, HNO53_00935, HNO53_00940, HNO53_00945.
* Cob(I)yrinate a,c diamide => Adenosyl cobyrinate a,c diamide. Cob(I)yrinate a,c diamide + ATP <=> Adenosyl cobyrinate a,c diamide + Triphosphate (R05220, EC 2.5.1.17). Catalysed by cob(I)alamin adenosyltransferase: HNO53_07445; cob(I)alamin adenosyltransferase: cobO.
* Uroporphyrinogen I => Coproporphyrinogen I. Uroporphyrinogen I <=> Coproporphyrinogen I + 4 CO2 (R04972, EC 4.1.1.37). Catalysed by uroporphyrinogen decarboxylase: hemE.
* Protoporphyrin => Magnesium protoporphyrin. ATP + Protoporphyrin + Magnesium cation + H2O <=> ADP + Orthophosphate + Magnesium protoporphyrin + 2 H+ (R03877, EC 6.6.1.1). Catalysed by magnesium chelatase subunit I: HNO53_14335.
* Fe2+ => Fe3+. Oxygen + 4 Fe2+ + 4 H+ <=> 4 Fe3+ + 2 H2O (R00078, EC 1.16.3.1). Catalysed by bacterioferritin: bfr (HNO53_17490), bfr (HNO53_18175).
* Heme => Heme O. Heme + H2O + trans,trans-Farnesyl diphosphate <=> Heme O + Diphosphate (R07411, EC 2.5.1.141). Catalysed by heme o synthase: HNO53_09660.
* Heme O => Heme A. Heme O + H2O + 2 Acceptor <=> Heme A + 2 Reduced acceptor (R07412, EC 1.17.99.9). Catalysed by heme a synthase: HNO53_09655.
* Dihydro-heme d1 => Heme d1. Dihydro-heme d1 + Acceptor <=> Heme d1 + Reduced acceptor (R12698). Catalysed by dihydro-heme d1 dehydrogenase: HNO53_00960.
* Cob(I)alamin => Cobamide coenzyme. ATP + Cob(I)alamin <=> Triphosphate + Cobamide coenzyme (R01492, EC 2.5.1.17). Catalysed by cob(I)alamin adenosyltransferase: HNO53_07445; cob(I)alamin adenosyltransferase: cobO.
* Cobinamide => Adenosyl cobinamide. ATP + Cobinamide <=> Triphosphate + Adenosyl cobinamide (R07268, EC 2.5.1.17). Catalysed by cob(I)alamin adenosyltransferase: HNO53_07445; cob(I)alamin adenosyltransferase: cobO.

This pathway is Porphyrin metabolism - Billgrantia antri.
KEGG pathway hsv00860
Class: Metabolism > Metabolism of cofactors and vitamins

Modules complete in this genome
* Heme biosynthesis, plants and bacteria, glutamate => heme (M00121)
* Cobalamin biosynthesis, cobyrinate a,c-diamide => cobalamin (M00122)
* Siroheme biosynthesis, glutamyl-tRNA => siroheme (M00846)
